Homologous recombination - Bibersteinia trehalosi USDA-ARS-USMARC-189
KEGG pathway btrh03440
Organism: Bibersteinia trehalosi USDA-ARS-USMARC-189 (Prokaryotes > Bacteria > other Gammaproteobacteria > Bibersteinia)
Genes are placed on KEGG's reference pathway by orthology. The organism may not use every step.
Class: Genetic Information Processing > Replication and repair

Homologous recombination (HR) is essential for the accurate repair of DNA double-strand breaks (DSBs), potentially lethal lesions. HR takes place in the late S-G2 phase of the cell cycle and involves the generation of a single-stranded region of DNA, followed by strand invasion, formation of a Holliday junction, DNA synthesis using the intact strand as a template, branch migration and resolution. It is investigated that RecA/Rad51 family proteins play a central role. The breast cancer susceptibility protein Brca2 and the RecQ helicase BLM (Bloom syndrome mutated) are tumor suppressors that maintain genome integrity, at least in part, through HR.

## Genes
* F543_13410: Single-stranded-DNA-specific exonuclease recJ [K07462; EC 3.1.-.-]
* F543_13160: Single-stranded DNA-binding protein [K03111]
* F543_1770: DNA replication and repair protein recF [K03629]
* F543_14410: DNA repair protein recO [K03584]
* F543_18560: Recombination protein recR [K06187]
* F543_5470: Protein RecA [K03553]
* F543_10910: DNA polymerase I (POL I) [K02335; EC 2.7.7.7]
* F543_16520: Holliday junction DNA helicase motor protein [K03550]
* F543_16530: Holliday junction ATP-dependent DNA helicase RuvB [K03551; EC 5.6.2.4]
* F543_9680: Crossover junction endodeoxyribonuclease RuvC [K01159; EC 3.1.21.10]
* F543_1220: transcriptional regulator [K03655; EC 5.6.2.4]
* F543_1620: ATP-dependent DNA helicase recG [K03655; EC 5.6.2.4]
* F543_7110: Exodeoxyribonuclease V beta chain [K03582; EC 3.1.11.5]
* F543_21560: Exodeoxyribonuclease V, gamma subunit [K03583; EC 3.1.11.5]
* F543_8030: Exodeoxyribonuclease V, alpha subunit [K03581; EC 3.1.11.5]
* F543_7260: DNA polymerase III subunit alpha [K02337; EC 2.7.7.7]
* F543_1750: DNA polymerase III subunit beta [K02338; EC 2.7.7.7]
* F543_11310: DNA polymerase III subunits gamma and tau [K02343; EC 2.7.7.7]
* F543_7640: DNA polymerase III subunit delta [K02340; EC 2.7.7.7]
* F543_21150: DNA polymerase III subunit delta [K02341; EC 2.7.7.7]
* F543_19170: DNA polymerase III, epsilon subunit [K02342; EC 2.7.7.7]
* F543_19800: DNA polymerase III subunit chi [K02339; EC 2.7.7.7]
* F543_16340: DNA polymerase III psi subunit protein [K02344; EC 2.7.7.7]
* F543_17490: Primosomal protein N' [K04066; EC 5.6.2.4]
* F543_15420: Primosomal replication protein n [K02686]
